MapMan bin: RNA processing > organelle machinery > RNA modification > C-to-U RNA editing > PPR-type RNA editing factor activities > RNA editing factor (DYW7)
Species: Oryza sativa ssp. indica
Database: MapMan bin assignment (PLAZA 5.0)
Identifier: 16.11.3.3.4.32
Parent bin: RNA processing > organelle machinery > RNA modification > C-to-U RNA editing > PPR-type RNA editing factor activities

Genes assigned to this bin (1):
- OsR498G0307242800.01
